Regulon: BGIOSGA002939 targets
Species: Oryza sativa Indica Group
Database: PlantRegMap
Method: promoter scan with the factor's binding motif, no further support

Genes with the motif in their promoter (1425):
BGIOSGA000024, BGIOSGA000063, BGIOSGA000105, BGIOSGA000178, BGIOSGA000217, BGIOSGA000245, BGIOSGA000313, BGIOSGA000359, BGIOSGA000361, BGIOSGA000384, BGIOSGA000405, BGIOSGA000413, BGIOSGA000414, BGIOSGA000469, BGIOSGA000504, BGIOSGA000542, BGIOSGA000544, BGIOSGA000579, BGIOSGA000618, BGIOSGA000631, BGIOSGA000726, BGIOSGA000806, BGIOSGA000850, BGIOSGA000871, BGIOSGA000958,
BGIOSGA001014, BGIOSGA001034, BGIOSGA001061, BGIOSGA001138, BGIOSGA001161, BGIOSGA001173, BGIOSGA001179, BGIOSGA001193, BGIOSGA001203, BGIOSGA001219, BGIOSGA001266, BGIOSGA001311, BGIOSGA001321, BGIOSGA001338, BGIOSGA001343, BGIOSGA001345, BGIOSGA001364, BGIOSGA001382, BGIOSGA001429, BGIOSGA001441, BGIOSGA001454, BGIOSGA001517, BGIOSGA001579, BGIOSGA001583, BGIOSGA001593,
BGIOSGA001609, BGIOSGA001634, BGIOSGA001635, BGIOSGA001642, BGIOSGA001644, BGIOSGA001685, BGIOSGA001704, BGIOSGA001709, BGIOSGA001713, BGIOSGA001734, BGIOSGA001740, BGIOSGA001862, BGIOSGA001900, BGIOSGA001912, BGIOSGA001929, BGIOSGA001932, BGIOSGA001933, BGIOSGA001982, BGIOSGA002050, BGIOSGA002101, BGIOSGA002102, BGIOSGA002109, BGIOSGA002116, BGIOSGA002122, BGIOSGA002135,
BGIOSGA002181, BGIOSGA002195, BGIOSGA002199, BGIOSGA002230, BGIOSGA002245, BGIOSGA002293, BGIOSGA002302, BGIOSGA002307, BGIOSGA002312, BGIOSGA002322, BGIOSGA002329, BGIOSGA002366, BGIOSGA002410, BGIOSGA002472, BGIOSGA002478, BGIOSGA002498, BGIOSGA002503, BGIOSGA002512, BGIOSGA002554, BGIOSGA002617, BGIOSGA002648, BGIOSGA002656, BGIOSGA002693, BGIOSGA002697, BGIOSGA002701,
BGIOSGA002779, BGIOSGA002847, BGIOSGA002848, BGIOSGA002882, BGIOSGA002890, BGIOSGA002928, BGIOSGA002935, BGIOSGA002937, BGIOSGA003045, BGIOSGA003112, BGIOSGA003184, BGIOSGA003205, BGIOSGA003230, BGIOSGA003253, BGIOSGA003303, BGIOSGA003328, BGIOSGA003345, BGIOSGA003348, BGIOSGA003358, BGIOSGA003360, BGIOSGA003378, BGIOSGA003406, BGIOSGA003409, BGIOSGA003462, BGIOSGA003463,
BGIOSGA003491, BGIOSGA003495, BGIOSGA003523, BGIOSGA003545, BGIOSGA003551, BGIOSGA003554, BGIOSGA003565, BGIOSGA003609, BGIOSGA003626, BGIOSGA003627, BGIOSGA003656, BGIOSGA003706, BGIOSGA003748, BGIOSGA003842, BGIOSGA003850, BGIOSGA003862, BGIOSGA003864, BGIOSGA003875, BGIOSGA003881, BGIOSGA003897, BGIOSGA003933, BGIOSGA004026, BGIOSGA004056, BGIOSGA004076, BGIOSGA004098,
BGIOSGA004136, BGIOSGA004153, BGIOSGA004157, BGIOSGA004225, BGIOSGA004246, BGIOSGA004263, BGIOSGA004316, BGIOSGA004328, BGIOSGA004339, BGIOSGA004347, BGIOSGA004349, BGIOSGA004406, BGIOSGA004574, BGIOSGA004576, BGIOSGA004596, BGIOSGA004616, BGIOSGA004618, BGIOSGA004662, BGIOSGA004670, BGIOSGA004847, BGIOSGA004869, BGIOSGA004879, BGIOSGA004895, BGIOSGA004954, BGIOSGA004964,
BGIOSGA004973, BGIOSGA004996, BGIOSGA005004, BGIOSGA005062, BGIOSGA005076, BGIOSGA005091, BGIOSGA005148, BGIOSGA005190, BGIOSGA005214, BGIOSGA005226, BGIOSGA005242, BGIOSGA005255, BGIOSGA005262, BGIOSGA005277, BGIOSGA005305, BGIOSGA005310, BGIOSGA005332, BGIOSGA005342, BGIOSGA005360, BGIOSGA005368, BGIOSGA005420, BGIOSGA005440, BGIOSGA005474, BGIOSGA005486, BGIOSGA005495,
BGIOSGA005621, BGIOSGA005709, BGIOSGA005723, BGIOSGA005785, BGIOSGA005797, BGIOSGA005812, BGIOSGA005826, BGIOSGA005862, BGIOSGA005893, BGIOSGA005915, BGIOSGA005929, BGIOSGA005940, BGIOSGA005943, BGIOSGA005956, BGIOSGA005960, BGIOSGA005973, BGIOSGA005981, BGIOSGA005997, BGIOSGA006022, BGIOSGA006025, BGIOSGA006132, BGIOSGA006138, BGIOSGA006139, BGIOSGA006145, BGIOSGA006160,
BGIOSGA006185, BGIOSGA006212, BGIOSGA006318, BGIOSGA006443, BGIOSGA006472, BGIOSGA006473, BGIOSGA006480, BGIOSGA006484, BGIOSGA006531, BGIOSGA006584, BGIOSGA006594, BGIOSGA006664, BGIOSGA006715, BGIOSGA006725, BGIOSGA006729, BGIOSGA006741, BGIOSGA006743, BGIOSGA006757, BGIOSGA006769, BGIOSGA006773, BGIOSGA006795, BGIOSGA006814, BGIOSGA006817, BGIOSGA006866, BGIOSGA006902,
BGIOSGA006912, BGIOSGA006919, BGIOSGA006923, BGIOSGA006990, BGIOSGA007007, BGIOSGA007016, BGIOSGA007020, BGIOSGA007104, BGIOSGA007108, BGIOSGA007130, BGIOSGA007136, BGIOSGA007152, BGIOSGA007174, BGIOSGA007193, BGIOSGA007197, BGIOSGA007211, BGIOSGA007241, BGIOSGA007243, BGIOSGA007258, BGIOSGA007274, BGIOSGA007279, BGIOSGA007396, BGIOSGA007426, BGIOSGA007435, BGIOSGA007447,
BGIOSGA007461, BGIOSGA007468, BGIOSGA007469, BGIOSGA007471, BGIOSGA007476, BGIOSGA007525, BGIOSGA007539, BGIOSGA007578, BGIOSGA007580, BGIOSGA007591, BGIOSGA007607, BGIOSGA007635, BGIOSGA007689, BGIOSGA007736, BGIOSGA007760, BGIOSGA007768, BGIOSGA007799, BGIOSGA007802, BGIOSGA007829, BGIOSGA007891, BGIOSGA007919, BGIOSGA007953, BGIOSGA007972, BGIOSGA007973, BGIOSGA008022,
BGIOSGA008038, BGIOSGA008165, BGIOSGA008202, BGIOSGA008253, BGIOSGA008377, BGIOSGA008388, BGIOSGA008395, BGIOSGA008434, BGIOSGA008447, BGIOSGA008463, BGIOSGA008481, BGIOSGA008483, BGIOSGA008552, BGIOSGA008640, BGIOSGA008661, BGIOSGA008671, BGIOSGA008691, BGIOSGA008695, BGIOSGA008784, BGIOSGA008842, BGIOSGA008871, BGIOSGA008955, BGIOSGA009006, BGIOSGA009040, BGIOSGA009095,
BGIOSGA009096, BGIOSGA009144, BGIOSGA009147, BGIOSGA009245, BGIOSGA009299, BGIOSGA009306, BGIOSGA009325, BGIOSGA009370, BGIOSGA009373, BGIOSGA009409, BGIOSGA009457, BGIOSGA009485, BGIOSGA009544, BGIOSGA009592, BGIOSGA009647, BGIOSGA009661, BGIOSGA009704, BGIOSGA009721, BGIOSGA009743, BGIOSGA009780, BGIOSGA009802, BGIOSGA009851, BGIOSGA009856, BGIOSGA009871, BGIOSGA009896,
BGIOSGA009901, BGIOSGA009914, BGIOSGA009961, BGIOSGA009970, BGIOSGA009972, BGIOSGA010010, BGIOSGA010070, BGIOSGA010072, BGIOSGA010120, BGIOSGA010135, BGIOSGA010174, BGIOSGA010199, BGIOSGA010259, BGIOSGA010263, BGIOSGA010335, BGIOSGA010369, BGIOSGA010394, BGIOSGA010399, BGIOSGA010404, BGIOSGA010405, BGIOSGA010407, BGIOSGA010434, BGIOSGA010437, BGIOSGA010446, BGIOSGA010458,
BGIOSGA010555, BGIOSGA010602, BGIOSGA010619, BGIOSGA010641, BGIOSGA010653, BGIOSGA010691, BGIOSGA010694, BGIOSGA010729, BGIOSGA010756, BGIOSGA010758, BGIOSGA010764, BGIOSGA010871, BGIOSGA010873, BGIOSGA010878, BGIOSGA010904, BGIOSGA010913, BGIOSGA010920, BGIOSGA010932, BGIOSGA010961, BGIOSGA010996, BGIOSGA011039, BGIOSGA011064, BGIOSGA011094, BGIOSGA011142, BGIOSGA011158,
BGIOSGA011159, BGIOSGA011168, BGIOSGA011175, BGIOSGA011228, BGIOSGA011328, BGIOSGA011418, BGIOSGA011447, BGIOSGA011490, BGIOSGA011506, BGIOSGA011520, BGIOSGA011534, BGIOSGA011551, BGIOSGA011552, BGIOSGA011572, BGIOSGA011585, BGIOSGA011624, BGIOSGA011653, BGIOSGA011664, BGIOSGA011680, BGIOSGA011685, BGIOSGA011704, BGIOSGA011759, BGIOSGA011813, BGIOSGA011823, BGIOSGA011873,
BGIOSGA011881, BGIOSGA011988, BGIOSGA011991, BGIOSGA011997, BGIOSGA012025, BGIOSGA012058, BGIOSGA012085, BGIOSGA012086, BGIOSGA012143, BGIOSGA012192, BGIOSGA012196, BGIOSGA012326, BGIOSGA012340, BGIOSGA012346, BGIOSGA012362, BGIOSGA012366, BGIOSGA012466, BGIOSGA012498, BGIOSGA012547, BGIOSGA012644, BGIOSGA012657, BGIOSGA012660, BGIOSGA012668, BGIOSGA012688, BGIOSGA012723,
BGIOSGA012739, BGIOSGA012777, BGIOSGA012825, BGIOSGA012845, BGIOSGA012859, BGIOSGA012907, BGIOSGA012917, BGIOSGA012922, BGIOSGA013019, BGIOSGA013033, BGIOSGA013039, BGIOSGA013098, BGIOSGA013240, BGIOSGA013262, BGIOSGA013292, BGIOSGA013327, BGIOSGA013351, BGIOSGA013365, BGIOSGA013402, BGIOSGA013405, BGIOSGA013422, BGIOSGA013519, BGIOSGA013562, BGIOSGA013598, BGIOSGA013652,
BGIOSGA013677, BGIOSGA013708, BGIOSGA013737, BGIOSGA013757, BGIOSGA013819, BGIOSGA013839, BGIOSGA013858, BGIOSGA013912, BGIOSGA013916, BGIOSGA013974, BGIOSGA014016, BGIOSGA014022, BGIOSGA014038, BGIOSGA014074, BGIOSGA014077, BGIOSGA014100, BGIOSGA014117, BGIOSGA014121, BGIOSGA014154, BGIOSGA014181, BGIOSGA014245, BGIOSGA014287, BGIOSGA014349, BGIOSGA014353, BGIOSGA014363,
BGIOSGA014366, BGIOSGA014391, BGIOSGA014400, BGIOSGA014423, BGIOSGA014446, BGIOSGA014514, BGIOSGA014540, BGIOSGA014541, BGIOSGA014567, BGIOSGA014632, BGIOSGA014686, BGIOSGA014709, BGIOSGA014722, BGIOSGA014788, BGIOSGA014824, BGIOSGA014839, BGIOSGA014854, BGIOSGA014883, BGIOSGA014901, BGIOSGA014922, BGIOSGA014932, BGIOSGA015057, BGIOSGA015094, BGIOSGA015096, BGIOSGA015143,
BGIOSGA015165, BGIOSGA015213, BGIOSGA015260, BGIOSGA015272, BGIOSGA015276, BGIOSGA015319, BGIOSGA015370, BGIOSGA015386, BGIOSGA015389, BGIOSGA015410, BGIOSGA015513, BGIOSGA015519, BGIOSGA015566, BGIOSGA015574, BGIOSGA015575, BGIOSGA015630, BGIOSGA015638, BGIOSGA015650, BGIOSGA015659, BGIOSGA015680, BGIOSGA015702, BGIOSGA015722, BGIOSGA015734, BGIOSGA015762, BGIOSGA015770,
BGIOSGA015816, BGIOSGA015820, BGIOSGA015902, BGIOSGA016026, BGIOSGA016045, BGIOSGA016048, BGIOSGA016074, BGIOSGA016081, BGIOSGA016131, BGIOSGA016166, BGIOSGA016242, BGIOSGA016247, BGIOSGA016306, BGIOSGA016312, BGIOSGA016332, BGIOSGA016387, BGIOSGA016416, BGIOSGA016417, BGIOSGA016437, BGIOSGA016439, BGIOSGA016460, BGIOSGA016468, BGIOSGA016496, BGIOSGA016508, BGIOSGA016511,
BGIOSGA016541, BGIOSGA016563, BGIOSGA016571, BGIOSGA016591, BGIOSGA016621, BGIOSGA016634, BGIOSGA016639, BGIOSGA016648, BGIOSGA016707, BGIOSGA016708, BGIOSGA016714, BGIOSGA016715, BGIOSGA016747, BGIOSGA016793, BGIOSGA016848, BGIOSGA016849, BGIOSGA016865, BGIOSGA016871, BGIOSGA016899, BGIOSGA016944, BGIOSGA016979, BGIOSGA016988, BGIOSGA016998, BGIOSGA017001, BGIOSGA017013,
BGIOSGA017091, BGIOSGA017137, BGIOSGA017140, BGIOSGA017167, BGIOSGA017223, BGIOSGA017297, BGIOSGA017343, BGIOSGA017356, BGIOSGA017360, BGIOSGA017384, BGIOSGA017386, BGIOSGA017408, BGIOSGA017425, BGIOSGA017454, BGIOSGA017455, BGIOSGA017457, BGIOSGA017503, BGIOSGA017514, BGIOSGA017521, BGIOSGA017546, BGIOSGA017565, BGIOSGA017588, BGIOSGA017613, BGIOSGA017614, BGIOSGA017617,
BGIOSGA017630, BGIOSGA017636, BGIOSGA017648, BGIOSGA017649, BGIOSGA017696, BGIOSGA017760, BGIOSGA017782, BGIOSGA017813, BGIOSGA017825, BGIOSGA017836, BGIOSGA017873, BGIOSGA017893, BGIOSGA017917, BGIOSGA017998, BGIOSGA018002, BGIOSGA018009, BGIOSGA018033, BGIOSGA018038, BGIOSGA018049, BGIOSGA018090, BGIOSGA018092, BGIOSGA018109, BGIOSGA018218, BGIOSGA018247, BGIOSGA018294,
BGIOSGA018314, BGIOSGA018316, BGIOSGA018362, BGIOSGA018383, BGIOSGA018453, BGIOSGA018490, BGIOSGA018529, BGIOSGA018571, BGIOSGA018633, BGIOSGA018673, BGIOSGA018674, BGIOSGA018730, BGIOSGA018781, BGIOSGA018877, BGIOSGA018878, BGIOSGA018945, BGIOSGA018949, BGIOSGA018968, BGIOSGA019021, BGIOSGA019183, BGIOSGA019190, BGIOSGA019207, BGIOSGA019209, BGIOSGA019227, BGIOSGA019241,
BGIOSGA019274, BGIOSGA019332, BGIOSGA019366, BGIOSGA019381, BGIOSGA019420, BGIOSGA019448, BGIOSGA019490, BGIOSGA019501, BGIOSGA019535, BGIOSGA019615, BGIOSGA019661, BGIOSGA019666, BGIOSGA019717, BGIOSGA019726, BGIOSGA019735, BGIOSGA019783, BGIOSGA019786, BGIOSGA019787, BGIOSGA019794, BGIOSGA019828, BGIOSGA019849, BGIOSGA019859, BGIOSGA019869, BGIOSGA019907, BGIOSGA019908,
BGIOSGA019909, BGIOSGA019935, BGIOSGA019967, BGIOSGA019980, BGIOSGA020003, BGIOSGA020013, BGIOSGA020042, BGIOSGA020058, BGIOSGA020062, BGIOSGA020082, BGIOSGA020105, BGIOSGA020106, BGIOSGA020120, BGIOSGA020174, BGIOSGA020188, BGIOSGA020265, BGIOSGA020272, BGIOSGA020346, BGIOSGA020347, BGIOSGA020375, BGIOSGA020377, BGIOSGA020414, BGIOSGA020470, BGIOSGA020487, BGIOSGA020506,
BGIOSGA020518, BGIOSGA020542, BGIOSGA020611, BGIOSGA020688, BGIOSGA020723, BGIOSGA020733, BGIOSGA020744, BGIOSGA020768, BGIOSGA020799, BGIOSGA020844, BGIOSGA020893, BGIOSGA020895, BGIOSGA020961, BGIOSGA021020, BGIOSGA021021, BGIOSGA021120, BGIOSGA021129, BGIOSGA021208, BGIOSGA021212, BGIOSGA021238, BGIOSGA021239, BGIOSGA021249, BGIOSGA021279, BGIOSGA021280, BGIOSGA021288,
BGIOSGA021310, BGIOSGA021317, BGIOSGA021343, BGIOSGA021356, BGIOSGA021364, BGIOSGA021370, BGIOSGA021371, BGIOSGA021391, BGIOSGA021403, BGIOSGA021418, BGIOSGA021419, BGIOSGA021422, BGIOSGA021451, BGIOSGA021470, BGIOSGA021508, BGIOSGA021514, BGIOSGA021535, BGIOSGA021544, BGIOSGA021552, BGIOSGA021561, BGIOSGA021590, BGIOSGA021594, BGIOSGA021610, BGIOSGA021614, BGIOSGA021625,
BGIOSGA021636, BGIOSGA021706, BGIOSGA021759, BGIOSGA021802, BGIOSGA021807, BGIOSGA021809, BGIOSGA021880, BGIOSGA021936, BGIOSGA021937, BGIOSGA022018, BGIOSGA022029, BGIOSGA022032, BGIOSGA022077, BGIOSGA022101, BGIOSGA022183, BGIOSGA022231, BGIOSGA022257, BGIOSGA022262, BGIOSGA022267, BGIOSGA022275, BGIOSGA022285, BGIOSGA022368, BGIOSGA022403, BGIOSGA022405, BGIOSGA022409,
BGIOSGA022413, BGIOSGA022418, BGIOSGA022437, BGIOSGA022449, BGIOSGA022515, BGIOSGA022599, BGIOSGA022621, BGIOSGA022665, BGIOSGA022694, BGIOSGA022746, BGIOSGA022816, BGIOSGA022828, BGIOSGA022832, BGIOSGA022834, BGIOSGA022863, BGIOSGA022935, BGIOSGA022952, BGIOSGA022953, BGIOSGA023028, BGIOSGA023046, BGIOSGA023050, BGIOSGA023085, BGIOSGA023169, BGIOSGA023179, BGIOSGA023200,
BGIOSGA023206, BGIOSGA023224, BGIOSGA023235, BGIOSGA023257, BGIOSGA023263, BGIOSGA023303, BGIOSGA023308, BGIOSGA023310, BGIOSGA023319, BGIOSGA023332, BGIOSGA023333, BGIOSGA023343, BGIOSGA023415, BGIOSGA023453, BGIOSGA023516, BGIOSGA023547, BGIOSGA023620, BGIOSGA023635, BGIOSGA023670, BGIOSGA023694, BGIOSGA023832, BGIOSGA023869, BGIOSGA023905, BGIOSGA023919, BGIOSGA023978,
BGIOSGA023984, BGIOSGA024010, BGIOSGA024013, BGIOSGA024032, BGIOSGA024051, BGIOSGA024080, BGIOSGA024095, BGIOSGA024098, BGIOSGA024114, BGIOSGA024155, BGIOSGA024163, BGIOSGA024167, BGIOSGA024208, BGIOSGA024225, BGIOSGA024237, BGIOSGA024277, BGIOSGA024281, BGIOSGA024299, BGIOSGA024307, BGIOSGA024331, BGIOSGA024360, BGIOSGA024389, BGIOSGA024416, BGIOSGA024425, BGIOSGA024439,
BGIOSGA024466, BGIOSGA024475, BGIOSGA024485, BGIOSGA024571, BGIOSGA024593, BGIOSGA024598, BGIOSGA024636, BGIOSGA024662, BGIOSGA024665, BGIOSGA024773, BGIOSGA024795, BGIOSGA024809, BGIOSGA024847, BGIOSGA024853, BGIOSGA024856, BGIOSGA024864, BGIOSGA024919, BGIOSGA024952, BGIOSGA024997, BGIOSGA025025, BGIOSGA025038, BGIOSGA025049, BGIOSGA025072, BGIOSGA025075, BGIOSGA025085,
BGIOSGA025110, BGIOSGA025131, BGIOSGA025148, BGIOSGA025150, BGIOSGA025165, BGIOSGA025181, BGIOSGA025188, BGIOSGA025198, BGIOSGA025227, BGIOSGA025233, BGIOSGA025241, BGIOSGA025246, BGIOSGA025257, BGIOSGA025273, BGIOSGA025335, BGIOSGA025387, BGIOSGA025399, BGIOSGA025424, BGIOSGA025453, BGIOSGA025474, BGIOSGA025478, BGIOSGA025495, BGIOSGA025518, BGIOSGA025530, BGIOSGA025559,
BGIOSGA025582, BGIOSGA025597, BGIOSGA025608, BGIOSGA025628, BGIOSGA025644, BGIOSGA025664, BGIOSGA025720, BGIOSGA025807, BGIOSGA025831, BGIOSGA025851, BGIOSGA025898, BGIOSGA025933, BGIOSGA025940, BGIOSGA025944, BGIOSGA025994, BGIOSGA026024, BGIOSGA026134, BGIOSGA026141, BGIOSGA026174, BGIOSGA026190, BGIOSGA026245, BGIOSGA026266, BGIOSGA026297, BGIOSGA026299, BGIOSGA026362,
BGIOSGA026368, BGIOSGA026371, BGIOSGA026439, BGIOSGA026489, BGIOSGA026521, BGIOSGA026523, BGIOSGA026557, BGIOSGA026604, BGIOSGA026607, BGIOSGA026622, BGIOSGA026641, BGIOSGA026710, BGIOSGA026790, BGIOSGA026807, BGIOSGA026909, BGIOSGA026946, BGIOSGA026950, BGIOSGA026970, BGIOSGA026983, BGIOSGA026989, BGIOSGA027024, BGIOSGA027034, BGIOSGA027094, BGIOSGA027096, BGIOSGA027162,
BGIOSGA027168, BGIOSGA027186, BGIOSGA027187, BGIOSGA027248, BGIOSGA027250, BGIOSGA027351, BGIOSGA027423, BGIOSGA027475, BGIOSGA027518, BGIOSGA027536, BGIOSGA027541, BGIOSGA027556, BGIOSGA027558, BGIOSGA027578, BGIOSGA027585, BGIOSGA027619, BGIOSGA027636, BGIOSGA027648, BGIOSGA027655, BGIOSGA027670, BGIOSGA027724, BGIOSGA027728, BGIOSGA027755, BGIOSGA027762, BGIOSGA027771,
BGIOSGA027798, BGIOSGA027799, BGIOSGA027837, BGIOSGA027853, BGIOSGA027894, BGIOSGA027915, BGIOSGA027974, BGIOSGA028011, BGIOSGA028013, BGIOSGA028111, BGIOSGA028183, BGIOSGA028207, BGIOSGA028282, BGIOSGA028293, BGIOSGA028295, BGIOSGA028346, BGIOSGA028347, BGIOSGA028349, BGIOSGA028456, BGIOSGA028457, BGIOSGA028497, BGIOSGA028533, BGIOSGA028534, BGIOSGA028611, BGIOSGA028675,
BGIOSGA028681, BGIOSGA028682, BGIOSGA028732, BGIOSGA028733, BGIOSGA028761, BGIOSGA028785, BGIOSGA028848, BGIOSGA028861, BGIOSGA028862, BGIOSGA028931, BGIOSGA028962, BGIOSGA029046, BGIOSGA029061, BGIOSGA029090, BGIOSGA029150, BGIOSGA029176, BGIOSGA029200, BGIOSGA029215, BGIOSGA029228, BGIOSGA029249, BGIOSGA029256, BGIOSGA029268, BGIOSGA029276, BGIOSGA029307, BGIOSGA029310,
BGIOSGA029322, BGIOSGA029415, BGIOSGA029465, BGIOSGA029491, BGIOSGA029492, BGIOSGA029585, BGIOSGA029595, BGIOSGA029626, BGIOSGA029656, BGIOSGA029664, BGIOSGA029672, BGIOSGA029676, BGIOSGA029710, BGIOSGA029739, BGIOSGA029787, BGIOSGA029810, BGIOSGA029834, BGIOSGA029844, BGIOSGA029860, BGIOSGA029896, BGIOSGA029898, BGIOSGA029912, BGIOSGA029946, BGIOSGA029972, BGIOSGA029975,
BGIOSGA029980, BGIOSGA030038, BGIOSGA030046, BGIOSGA030051, BGIOSGA030068, BGIOSGA030086, BGIOSGA030129, BGIOSGA030210, BGIOSGA030231, BGIOSGA030343, BGIOSGA030346, BGIOSGA030394, BGIOSGA030405, BGIOSGA030411, BGIOSGA030437, BGIOSGA030459, BGIOSGA030460, BGIOSGA030464, BGIOSGA030492, BGIOSGA030531, BGIOSGA030581, BGIOSGA030700, BGIOSGA030702, BGIOSGA030727, BGIOSGA030742,
BGIOSGA030787, BGIOSGA030820, BGIOSGA030826, BGIOSGA030857, BGIOSGA030875, BGIOSGA031006, BGIOSGA031085, BGIOSGA031089, BGIOSGA031093, BGIOSGA031113, BGIOSGA031127, BGIOSGA031144, BGIOSGA031165, BGIOSGA031230, BGIOSGA031256, BGIOSGA031263, BGIOSGA031265, BGIOSGA031310, BGIOSGA031317, BGIOSGA031336, BGIOSGA031372, BGIOSGA031397, BGIOSGA031423, BGIOSGA031436, BGIOSGA031437,
BGIOSGA031441, BGIOSGA031447, BGIOSGA031493, BGIOSGA031511, BGIOSGA031561, BGIOSGA031591, BGIOSGA031594, BGIOSGA031609, BGIOSGA031610, BGIOSGA031614, BGIOSGA031616, BGIOSGA031668, BGIOSGA031670, BGIOSGA031736, BGIOSGA031741, BGIOSGA031742, BGIOSGA031756, BGIOSGA031769, BGIOSGA031803, BGIOSGA031815, BGIOSGA031817, BGIOSGA031818, BGIOSGA032003, BGIOSGA032023, BGIOSGA032053,
BGIOSGA032072, BGIOSGA032137, BGIOSGA032193, BGIOSGA032207, BGIOSGA032265, BGIOSGA032290, BGIOSGA032352, BGIOSGA032355, BGIOSGA032358, BGIOSGA032374, BGIOSGA032417, BGIOSGA032438, BGIOSGA032439, BGIOSGA032442, BGIOSGA032473, BGIOSGA032502, BGIOSGA032511, BGIOSGA032513, BGIOSGA032531, BGIOSGA032534, BGIOSGA032535, BGIOSGA032601, BGIOSGA032658, BGIOSGA032661, BGIOSGA032662,
BGIOSGA032697, BGIOSGA032740, BGIOSGA032781, BGIOSGA032846, BGIOSGA032864, BGIOSGA032885, BGIOSGA032919, BGIOSGA032922, BGIOSGA032989, BGIOSGA033016, BGIOSGA033065, BGIOSGA033067, BGIOSGA033072, BGIOSGA033091, BGIOSGA033105, BGIOSGA033126, BGIOSGA033130, BGIOSGA033133, BGIOSGA033156, BGIOSGA033192, BGIOSGA033204, BGIOSGA033212, BGIOSGA033293, BGIOSGA033297, BGIOSGA033303,
BGIOSGA033341, BGIOSGA033354, BGIOSGA033411, BGIOSGA033414, BGIOSGA033422, BGIOSGA033433, BGIOSGA033506, BGIOSGA033511, BGIOSGA033579, BGIOSGA033649, BGIOSGA033659, BGIOSGA033666, BGIOSGA033671, BGIOSGA033673, BGIOSGA033696, BGIOSGA033704, BGIOSGA033723, BGIOSGA033731, BGIOSGA033755, BGIOSGA033791, BGIOSGA033808, BGIOSGA033834, BGIOSGA033849, BGIOSGA033852, BGIOSGA033897,
BGIOSGA033980, BGIOSGA034003, BGIOSGA034073, BGIOSGA034074, BGIOSGA034077, BGIOSGA034096, BGIOSGA034111, BGIOSGA034253, BGIOSGA034262, BGIOSGA034274, BGIOSGA034352, BGIOSGA034353, BGIOSGA034369, BGIOSGA034397, BGIOSGA034427, BGIOSGA034433, BGIOSGA034443, BGIOSGA034492, BGIOSGA034521, BGIOSGA034652, BGIOSGA034682, BGIOSGA034718, BGIOSGA034722, BGIOSGA034765, BGIOSGA034801,
BGIOSGA034824, BGIOSGA034826, BGIOSGA034855, BGIOSGA034925, BGIOSGA034944, BGIOSGA035012, BGIOSGA035027, BGIOSGA035036, BGIOSGA035043, BGIOSGA035063, BGIOSGA035065, BGIOSGA035088, BGIOSGA035090, BGIOSGA035184, BGIOSGA035188, BGIOSGA035261, BGIOSGA035278, BGIOSGA035288, BGIOSGA035289, BGIOSGA035296, BGIOSGA035304, BGIOSGA035358, BGIOSGA035359, BGIOSGA035410, BGIOSGA035485,
BGIOSGA035487, BGIOSGA035494, BGIOSGA035545, BGIOSGA035561, BGIOSGA035633, BGIOSGA035646, BGIOSGA035657, BGIOSGA035667, BGIOSGA035735, BGIOSGA035759, BGIOSGA035776, BGIOSGA035820, BGIOSGA035854, BGIOSGA035882, BGIOSGA035886, BGIOSGA035891, BGIOSGA035934, BGIOSGA035943, BGIOSGA036022, BGIOSGA036031, BGIOSGA036091, BGIOSGA036124, BGIOSGA036132, BGIOSGA036144, BGIOSGA036148,
BGIOSGA036150, BGIOSGA036151, BGIOSGA036156, BGIOSGA036220, BGIOSGA036280, BGIOSGA036334, BGIOSGA036349, BGIOSGA036412, BGIOSGA036436, BGIOSGA036445, BGIOSGA036468, BGIOSGA036477, BGIOSGA036489, BGIOSGA036542, BGIOSGA036558, BGIOSGA036583, BGIOSGA036616, BGIOSGA036688, BGIOSGA036701, BGIOSGA036715, BGIOSGA036721, BGIOSGA036780, BGIOSGA036805, BGIOSGA036822, BGIOSGA036833,
BGIOSGA036856, BGIOSGA036861, BGIOSGA036881, BGIOSGA036915, BGIOSGA036923, BGIOSGA036926, BGIOSGA036937, BGIOSGA036974, BGIOSGA037010, BGIOSGA037053, BGIOSGA037135, BGIOSGA037153, BGIOSGA037206, BGIOSGA037215, BGIOSGA037231, BGIOSGA037243, BGIOSGA037338, BGIOSGA037356, BGIOSGA037378, BGIOSGA037384, BGIOSGA037423, BGIOSGA037443, BGIOSGA037465, BGIOSGA037483, BGIOSGA037540,
BGIOSGA037604, BGIOSGA037638, BGIOSGA037670, BGIOSGA037671, BGIOSGA037712, BGIOSGA037733, BGIOSGA037746, BGIOSGA037747, BGIOSGA037768, BGIOSGA037780, BGIOSGA037791, BGIOSGA037843, BGIOSGA037844, BGIOSGA037857, BGIOSGA037896, BGIOSGA037903, BGIOSGA037910, BGIOSGA037954, BGIOSGA038069, BGIOSGA038074, BGIOSGA038083, BGIOSGA038098, BGIOSGA038119, BGIOSGA038139, BGIOSGA038143,
BGIOSGA038217, BGIOSGA038232, BGIOSGA038251, BGIOSGA038264, BGIOSGA038270, BGIOSGA038298, BGIOSGA038353, BGIOSGA038407, BGIOSGA038447, BGIOSGA038458, BGIOSGA038496, BGIOSGA038523, BGIOSGA038525, BGIOSGA038545, BGIOSGA038729, BGIOSGA038741, BGIOSGA038880, BGIOSGA039054, BGIOSGA039142, BGIOSGA039150, BGIOSGA039216, BGIOSGA039398, BGIOSGA039438, BGIOSGA039451, BGIOSGA039568,
BGIOSGA039625, BGIOSGA039709, BGIOSGA039723, BGIOSGA039766, BGIOSGA039772, BGIOSGA039776, BGIOSGA039796, BGIOSGA039898, BGIOSGA039927, BGIOSGA039967, BGIOSGA040100, BGIOSGA040117, BGIOSGA040159, BGIOSGA040217, BGIOSGA040229, BGIOSGA040283, BGIOSGA040495, BGIOSGA040503, BGIOSGA040532, BGIOSGA040551, BGIOSGA040558, BGIOSGA040614, BGIOSGA040664, BGIOSGA040681, BGIOSGA040701
